Fatty acid beta-oxidation in Flavobacterium urumqiense

Class: Lipid metabolism. Proteins placed by automatic annotation (unreviewed entries).

Member: 3-hydroxyacyl-CoA dehydrogenase (EC 1.1.1.35). Genes: SAMN04488130_106189 (A0A1H5XU37), SAMN04488130_11135 (A0A1H5ZR11)
  a (3S)-3-hydroxyacyl-CoA + NAD(+) = a 3-oxoacyl-CoA + NADH + H(+) [RHEA:22432]
